Cell cycle organisation > organellar DNA replication > DNA recombination > Holliday junction resolvase (MOC1)
Micromonas commoda, MapMan bin assignment (PLAZA 5.0)

Identifier: 13.5.7.3
Parent bin: Cell cycle organisation > organellar DNA replication > DNA recombination

Genes assigned to this bin (2):
- MCO16G644
- MCO17G008
